Organism: Solanum tuberosum
Source: MapMan bin assignment (Mercator4 v7, UniTato)

Genes assigned to this bin (10):
PGSC0003DMG400016869, Soltu.DM.01G021920, Soltu.DM.02G012080, Soltu.DM.06G019470, Soltu.DM.06G029650, Soltu.DM.06G033900, Soltu.DM.09G018170, Soltu.DM.09G028660, Soltu.DM.11G006650, Soltu.DM.12G002940

MapMan bin: Vesicle trafficking > vesicle target membrane fusion > SNARE membrane fusion complexes > R-type SNARE longin components > VAMP7-group component
Identifier: 22.8.1.5.1
Parent bin: Vesicle trafficking > vesicle target membrane fusion > SNARE membrane fusion complexes > R-type SNARE longin components
